Quorum sensing - Alistipes putredinis
KEGG pathway aput02024
Organism: Alistipes putredinis (Prokaryotes > Bacteria > Bacteroidota > Alistipes)
Derived from the reference map by orthology, which does not show that the pathway is active here.
Class: Cellular Processes > Cellular community - prokaryotes

[Genes]
L6V35_05980: AMP-binding protein [K01897; EC 6.2.1.3]
secY (L6V35_09315): preprotein translocase subunit SecY [K03076]
L6V35_10115: hypothetical protein [K03070; EC 7.4.2.8]
